Pyrimidine metabolism in Weeksella virosa DSM 16922
Subsystem of EMBL GEMs Weeksella virosa DSM 16922, a genome-scale metabolic model of Weeksella virosa DSM 16922. It holds 4 reactions and 3 genes.
The model file names no subsystems; reactions are grouped by the subsystem or pathway that their identifiers have in BiGG, VMH, KEGG or MetaCyc, so a group may be only a fragment of its pathway.

- DCMP + H+ + H2O <-> DUMP + Ammonium in the cytosol. DCMP deaminase (EC 3.5.4.12), encoded by WP_013597875.1.
- Cytidine + ITP -> CMP + H+ + IDP in the cytosol. ITP:cytidine 5'-phosphotransferase (EC 2.7.1.48), encoded by WP_013598892.1.
- H+ + IDP + Phosphoenolpyruvate -> ITP + Pyruvate in the cytosol. Pyruvate kinase(5) (EC 2.7.1.40), encoded by WP_013598167.1.
- ITP + Uridine -> H+ + IDP + UMP in the cytosol. Uridine kinase (ITP:Uridine) (EC 2.7.1.48), encoded by WP_013598892.1.

Genes: WP_013597875.1, WP_013598892.1, WP_013598167.1